Organism: Loktanella fryxellensis. Proteins placed by automatic annotation (unreviewed entries).

Sub-pathway: sirohydrochlorin from precorrin-2
Step 1 of 1: precorrin-2 dehydrogenase (EC 1.3.1.76). Genes: SAMN04488003_11665 (A0A1H8GIC7)
  precorrin-2 + NAD(+) = sirohydrochlorin + NADH + 2 H(+) [RHEA:15613]

Not placed at a step:
Other members. Genes: SAMN04488003_10693 (A0A1H8C7N5)

Pathway: siroheme biosynthesis (porphyrin-containing compound metabolism) in Loktanella fryxellensis.
